(R)-mevalonate biosynthesis in Ascochyta lentis

Class: Metabolic intermediate biosynthesis. Proteins placed by automatic annotation (unreviewed entries).

Sub-pathway: (R)-mevalonate from acetyl-CoA
Step 3 of 3: hydroxymethylglutaryl-CoA reductase (NADPH) (EC 1.1.1.34). Genes: EKO04_011479 (A0A8H7IS92)
  (R)-mevalonate + 2 NADP(+) + CoA = (3S)-3-hydroxy-3-methylglutaryl-CoA + 2 NADPH + 2 H(+) [RHEA:15989]
